MapMan bin: Photosynthesis > photophosphorylation > linear electron flow
Species: Eucalyptus grandis
Database: MapMan bin assignment (PLAZA 5.0)
Identifier: 1.1.5
Parent bin: Photosynthesis > photophosphorylation
Child terms with annotated genes: Photosynthesis > photophosphorylation > linear electron flow > ferredoxin electron carrier activities (5); Photosynthesis > photophosphorylation > linear electron flow > ferredoxin-NADP reductase (FNR) activity (6)

Photosynthesis > photophosphorylation > linear electron flow > ferredoxin electron carrier activities (5):
- LOC104419978 (ferredoxin)
- LOC104421130 (ferredoxin, root R-B2)
- LOC104421303 (ferredoxin, root R-B1)
- LOC104433975 (ferredoxin, root R-B2)
- LOC104443562 (ferredoxin C 2, chloroplastic)

Photosynthesis > photophosphorylation > linear electron flow > ferredoxin-NADP reductase (FNR) activity (6):
- Eucgr.G01505
- LOC104419651 (ferredoxin--NADP reductase, leaf isozyme, chloroplastic)
- LOC104443375 (rhodanese-like domain-containing protein 4, chloroplastic)
- LOC104452656 (protein TIC 62, chloroplastic)
- LOC104453526 (light-regulated protein, chloroplastic)
- LOC104453553 (light-regulated protein, chloroplastic)
